One subsystem of Gut microbiome atlas model msp_0662, a genome-scale metabolic model of bacterium OL-1 (metagenomic species pangenome msp_0662): 4 reactions.
The model file names no subsystems; reactions are grouped by the subsystem or pathway that their identifiers have in BiGG, VMH, KEGG or MetaCyc, so a group may be only a fragment of its pathway.

- L-Lysine + H+ -> CO2 + Cadaverine in the cytosol. L-Lysine carboxy-lyase (EC 4.1.1.18), no gene assigned.
- H2O + NAD + 5-Oxopentanoate -> NADH + 2 H+ + Glutarate in the cytosol. glutarate-semialdehyde:NAD+ oxidoreductase (EC 1.2.1.20), no gene assigned.
- Glycine + 4-Trimethylammoniobutanal <-> 3-Hydroxy-N6,N6,N6-trimethyl-L-lysine in the cytosol. 5,10-Methylenetetrahydrofolate:glycine hydroxymethyltransferase (EC 2.1.2.1, 4.1.2.-), no gene assigned.
- NADH + NH3 + H+ + (S)-5-Amino-3-oxohexanoate -> H2O + NAD + (3S,5S)-3,5-Diaminocaproate in the cytosol. L-erythro-3,5-diaminohexanoate:NAD+ oxidoreductase (deaminating) (EC 1.4.1.11), no gene assigned.

Subsystem: Lysine degradation